Organism: Allium sativum
Source: MapMan bin assignment (PLAZA 5.0)

Genes assigned to this bin (6):
Asa6G05250, Asa4G05497, Asa5G05300, Asa7G02494, Asa2G06781, Asa6G01675

MapMan bin: Protein biosynthesis > ribosome biogenesis > small ribosomal subunit (SSU) > SSU proteome > component RPS17
Identifier: 17.1.3.1.19
Parent bin: Protein biosynthesis > ribosome biogenesis > small ribosomal subunit (SSU) > SSU proteome
